# Homologous recombination - Rhinichthys klamathensis goyatoka (western speckled dace)
KEGG pathway rkg03440
Organism: Rhinichthys klamathensis goyatoka (western speckled dace) (Eukaryotes > Animals > Fishes > Cypriniformes)
Projected from a reference pathway through KEGG orthologs, so not all of it need apply to this organism.
Class: Genetic Information Processing > Replication and repair

## Interactions and regulation (reference wiring, genes placed by orthology)
rad50 binds mre11a and rbbp8.
rad50 is linked to nbn (relation type not given).
rbbp8 binds mre11a.
brip1 binds topbp1.
babam1 binds babam2, brcc3 and abraxas1.
babam1 is linked to uimc1 (relation type not given).
palb2 binds brca2.
brca2 binds sem1.
sycp3 inhibits brca2.

## Genes
130090940: polyribonucleotide nucleotidyltransferase [K00962; EC 2.7.7.8]
cdk1 (130070615): cyclin-dependent kinase 1 [K02087; EC 2.7.11.22, 2.7.11.23]
cdk2 (130086238): cyclin-dependent kinase 2 [K02206; EC 2.7.11.22]
mcm5 (130105626): DNA replication licensing factor MCM5 [K02209; EC 5.6.2.3]
130079906: DNA replication licensing factor MCM7 [K02210; EC 5.6.2.3]
mcm4 (130084136): DNA replication licensing factor MCM4 [K02212; EC 5.6.2.3]
chek1 (130096492): serine\/threonine-protein kinase Chk1 [K02216; EC 2.7.11.1]
pold1 (130075259): DNA polymerase delta subunit 1 [K02327; EC 2.7.7.7]
pold2 (130081925): DNA polymerase delta subunit 2 [K02328]
mcm2 (130073745): DNA replication licensing factor MCM2 [K02540; EC 5.6.2.3]
mcm3l (130096145): DNA replication licensing factor MCM3 [K02541; EC 5.6.2.3]
mcm3 (130103259): DNA replication licensing factor MCM3 [K02541; EC 5.6.2.3]
mcm6l (130087201): DNA replication licensing factor MCM6 [K02542; EC 5.6.2.3]
mcm6 (130101381): DNA replication licensing factor MCM6 [K02542; EC 5.6.2.3]
rad1 (130096825): cell cycle checkpoint protein [K02830; EC 3.1.11.2]
ssbp1 (130079946): single-stranded DNA-binding protein, mitochondrial [K03111]
top3b (130088086): DNA topoisomerase III [K03165; EC 5.6.2.1]
top3a (130094994): DNA topoisomerase III [K03165; EC 5.6.2.1]
pold3 (130096467): DNA polymerase delta subunit 3 [K03504]
pold4 (130076267): DNA polymerase delta subunit 4 [K03505]
tp53 (130071217): cellular tumor antigen p53 isoform X1 [K04451]
130076855: cellular tumor antigen p53-like [K04451]
rad51 (130103044): DNA repair protein RAD51 homolog 1 [K04482]
atm (130076517): serine-protein kinase ATM isoform X1 [K04728; EC 2.7.11.1]
atr (130089606): serine\/threonine-protein kinase ATR isoform X1 [K06640; EC 2.7.11.1]
chek2 (130088145): serine\/threonine-protein kinase Chk2 [K06641; EC 2.7.11.1]
rad17 (130070737): cell cycle checkpoint protein [K06662]
rpa1 (130104507): replication factor A1 [K07466]
mlh1 (130083180): DNA mismatch repair protein MLH1 [K08734]
msh6 (130068989): DNA mismatch repair protein MSH6 [K08737]
brca2 (130105782): breast cancer type 2 susceptibility protein [K08775]
mus81 (130091436): crossover junction endonuclease MUS81 [K08991; EC 3.1.22.-]
slx4 (130103522): structure-specific endonuclease subunit SLX4 isoform X1 [K10484]
ube2nb (130080063): ubiquitin-conjugating enzyme E2Nb [K10580; EC 2.3.2.23]
ube2na (130094775): ubiquitin-conjugating enzyme E2Na [K10580; EC 2.3.2.23]
herc2 (130087578): E3 ubiquitin-protein ligase HERC2 isoform X1 [K10595; EC 2.3.2.26]
rad18 (130087456): E3 ubiquitin-protein ligase RAD18 isoform X1 [K10627; EC 2.3.2.27]
rnf8 (130096148): E3 ubiquitin-protein ligase rnf8 isoform X1 [K10667; EC 2.3.2.27]
bard1 (130072592): LOW QUALITY PROTEIN: BRCA1-associated RING domain protein 1 [K10683]
ube2v2 (130084138): ubiquitin-conjugating enzyme E2 variant [K10704]
ube2v1 (130086243): ubiquitin-conjugating enzyme E2 variant [K10704]
topbp1 (130087713): topoisomerase (DNA) II binding protein 1 [K10728]
recql4 (130069019): ATP-dependent DNA helicase Q4 [K10730; EC 5.6.2.4]
rpa2 (130090747): replication factor A2 [K10739]
rpa3 (130087954): replication factor A3 [K10740]
dna2 (130089716): DNA replication ATP-dependent helicase/nuclease Dna2 [K10742; EC 5.6.2.3, 3.1.-.-]
exo1 (130070629): exonuclease 1 [K10746; EC 3.1.-.-]
lig1 (130091938): DNA ligase 1 [K10747; EC 6.5.1.1, 6.5.1.6, 6.5.1.7]
mre11a (130104505): double-strand break repair protein MRE11 [K10865]
rad50 (130073637): DNA repair protein RAD50 [K10866; EC 3.6.-.-]
nbn (130101799): nibrin [K10867]
rad51b (130096067): RAD51-like protein 1 [K10869]
rad51c (130105488): RAD51-like protein 2 [K10870]
rad51d (130078686): RAD51-like protein 3 [K10871]
rad52 (130104479): DNA repair and recombination protein RAD52 [K10873]
rad54l (130100561): DNA repair and recombination protein RAD54 and RAD54-like protein [K10875; EC 5.6.2.-]
rad54b (130101936): DNA repair and recombination protein RAD54B [K10877; EC 5.6.2.-]
xrcc2 (130084419): DNA-repair protein XRCC2 [K10879]
xrcc3 (130097549): DNA-repair protein XRCC3 [K10880]
sem1 (130084211): 26 proteasome complex subunit DSS1 [K10881]
fancm (130071820): fanconi anemia group M protein [K10896]
palb2 (130096863): partner and localizer of BRCA2 [K10897]
wrn (130099749): werner syndrome ATP-dependent helicase [K10900; EC 5.6.2.4]
blm (130088851): bloom syndrome protein [K10901; EC 5.6.2.4]
hus1 (130078841): HUS1 checkpoint protein [K10903]
atrip (130077277): ATR interacting protein [K10905]
rmi1 (130082073): RecQ-mediated genome instability protein 1 [K10990]
rad9a (130084788): cell cycle checkpoint control protein RAD9A [K10994; EC 3.1.11.2]
130088102: histone H2A.V [K11251]
130094938: histone H2A.V [K11251]
pds5a (130099383): sister chromatid cohesion protein PDS5 [K11267]
pds5b (130104298): sister chromatid cohesion protein PDS5 [K11267]
130079590: histone H1-like [K11275]
130083312: histone H1-like [K11275]
130083314: histone H1-like [K11275]
130083315: histone H1-like [K11275]
h1-10 (130087407): histone H1.10 [K11275]
brcc3 (130073603): lys-63-specific deubiquitinase BRCC36 [K11864; EC 3.4.19.-]
babam2 (130085152): BRISC and BRCA1-A complex member 2 [K12173]
slx1b (130078748): structure-specific endonuclease subunit SLX1 [K15078; EC 3.6.1.-]
pif1 (130094477): ATP-dependent DNA helicase PIF1 [K15255; EC 5.6.2.3]
gen1 (130077549): holliday junction resolvase GEN1/YEN1 [K15338; EC 3.1.-.-]
brip1 (130104555): fanconi anemia group J protein [K15362; EC 5.6.2.3]
rmi2 (130071032): RecQ-mediated genome instability protein 2 [K15365]
pias4a (130089194): E3 SUMO-protein ligase PIAS4-A [K16065; EC 2.3.2.27]
sycp3 (130085173): synaptonemal complex protein 3 [K19528]
rbbp8 (130084147): DNA endonuclease RBBP8 [K20773; EC 3.1.-.-]
abraxas1 (130102287): BRCA1-A complex subunit Abraxas [K20774]
uimc1 (130095580): BRCA1-A complex subunit RAP80 [K20775]
babam1 (130100887): BRISC and BRCA1-A complex member 1 [K20776]
rnf168 (130095981): E3 ubiquitin-protein ligase rnf168 [K20779; EC 2.3.2.31]
mdc1 (130068927): mediator of DNA damage checkpoint protein 1 [K20780]
tp53bp1 (130091214): TP53-binding protein 1 isoform X1 [K20915]
nsmce2 (130101882): E3 SUMO-protein ligase NSE2 isoform X1 [K22756; EC 2.3.2.-]
fignl1 (130083127): fidgetin-like protein 1 [K22766; EC 5.6.2.-]
smc5 (130076580): structural maintenance of chromosomes protein 5 [K22803]
smc6 (130088965): structural maintenance of chromosomes protein 6 [K22804]
smc6 (130097095): structural maintenance of chromosomes protein 6 [K22804]
spidr (130084135): DNA repair-scaffolding protein [K22806]
nsmce1 (130071040): non-structural maintenance of chromosomes element 1 homolog [K22817; EC 2.3.2.27]
ndnl2 (130079543): non-structural maintenance of chromosomes element 3 [K22823]
nsmce4a (130072792): non-structural maintenance of chromosomes element 4 [K22825]
zswim7 (130071399): zinc finger SWIM domain-containing protein 7 [K25770]
